Pathway: Nitrotoluene degradation - Flavobacterium panici
KEGG pathway fpb00633
Organism: Flavobacterium panici (Prokaryotes > Bacteria > Bacteroidota > Flavobacterium)
The steps and any description are KEGG's general ones. This genome's genes are matched to them by orthology.
Class: Metabolism > Xenobiotics biodegradation and metabolism

## Reactions
Trinitrotoluene => 4-Hydroxylamino-2,6-dinitrotoluene. Trinitrotoluene + 2 NADPH + 2 H+ <=> 4-Hydroxylamino-2,6-dinitrotoluene + 2 NADP+ + H2O (R08014, EC 1.-.-.-). Catalysed by N-ethylmaleimide reductase: NLJ00_16550, NLJ00_16950.
Trinitrotoluene => 4-Hydroxylamino-2,6-dinitrotoluene. Trinitrotoluene + 2 NADH + 2 H+ <=> 4-Hydroxylamino-2,6-dinitrotoluene + 2 NAD+ + H2O (R08017, EC 1.-.-.-). Catalysed by N-ethylmaleimide reductase: NLJ00_16550, NLJ00_16950.
Trinitrotoluene => 2-Hydroxylamino-4,6-dinitrotoluene. Trinitrotoluene + 2 NADH + 2 H+ <=> 2-Hydroxylamino-4,6-dinitrotoluene + 2 NAD+ + H2O (R08042, EC 1.-.-.-). Catalysed by N-ethylmaleimide reductase: NLJ00_16550, NLJ00_16950.
